Pathway: Folate transport and metabolism - Cynoglossus semilaevis (tongue sole)
KEGG pathway csem04981
Organism: Cynoglossus semilaevis (tongue sole) (Eukaryotes > Animals > Fishes > other Teleostei)
Projected from a reference pathway through KEGG orthologs, so not all of it need apply to this organism.
Class: Organismal Systems > Digestive system

Genes:
103380400: dihydrofolate reductase [K00287; EC 1.5.1.3]
dhfr (103397559): dihydrofolate reductase [K00287; EC 1.5.1.3]
mthfd1b (103390162): C-1-tetrahydrofolate synthase, cytoplasmic [K00288; EC 1.5.1.5, 3.5.4.9, 6.3.4.3]
103390007: betaine-homocysteine S-methyltransferase [K00544; EC 2.1.1.5]
103397629: betaine-homocysteine S-methyltransferase [K00544; EC 2.1.1.5]
103399977: homocysteine S-methyltransferase YbgG-like [K00547; EC 2.1.1.10]
mtr (103382206): methionine synthase [K00548; EC 2.1.1.13]
tyms (103377448): thymidylate synthase isoform X3 [K00560; EC 2.1.1.45]
shmt2 (103386407): serine hydroxymethyltransferase, mitochondrial isoform X1 [K00600; EC 2.1.2.1]
shmt1 (103393339): serine hydroxymethyltransferase, cytosolic [K00600; EC 2.1.2.1]
fpgs (103389845): folylpolyglutamate synthase [K01930; EC 6.3.2.17]
mthfs (103378923): 5-formyltetrahydrofolate cyclo-ligase [K01934; EC 6.3.3.2]
103384062: LOW QUALITY PROTEIN: multidrug resistance-associated protein 1-like [K05665; EC 7.6.2.3]
abcc2 (103387391): ATP-binding cassette, subfamily C (CFTR/MRP), member 2 [K05666]
abcc3 (103382403): ATP-binding cassette, subfamily C (CFTR/MRP), member 3 [K05667]
wu:fb13g09 (103390579): ATP-binding cassette, subfamily C (CFTR/MRP), member 5 [K05668]
103389776: multidrug resistance-associated protein 4-like [K05673]
abcg2 (103383323): ATP-binding cassette sub-family G member 2 [K05681]
abcg2b (103383485): ATP-binding cassette sub-family G member 2-like [K05681]
abcg2a (103389762): ATP-binding cassette sub-family G member 2-like [K05681]
slc22a6l (103395729): MFS transporter, OCT family, solute carrier family 22 (organic anion transporter), member 6 [K08203]
folr (103378552): folate receptor alpha-like [K13649]
rtbdn (103393687): retbindin [K13649]
slco2b1 (103395639): solute carrier organic anion transporter family, member 2B [K14352]
slc19a1 (103389326): solute carrier family 19 (folate transporter), member 1 [K14609]
slc46a1 (103378088): MFS transporter, PCFT/HCP family, solute carrier family 46 (folate transporter), member 1 [K14613]
mthfr (103384826): methylenetetrahydrofolate reductase (NADPH) [K25004; EC 1.5.1.53]
